L-arginine degradation via AST pathway in Sphingomonas trueperi

Class: Amino-acid degradation. Proteins placed by automatic annotation (unreviewed entries).

Sub-pathway: L-glutamate and succinate from L-arginine
Step 2 of 5: N-succinylarginine dihydrolase (EC 3.5.3.23). Genes: astB (GGR89_001478, A0A7X6BCZ9)
  N(2)-succinyl-L-arginine + 2 H2O + 2 H(+) = N(2)-succinyl-L-ornithine + 2 NH4(+) + CO2 [RHEA:19533]
